Redox homeostasis > glutathione-based redox regulation > glutathione biosynthesis > glutathione synthetase (GS)
Sequoiadendron giganteum, MapMan bin assignment (PLAZA 5.0)

Identifier: 10.3.1.2
Parent bin: Redox homeostasis > glutathione-based redox regulation > glutathione biosynthesis

Genes assigned to this bin (1):
- SEGI_31082
